Organism: Beta vulgaris
Source: MapMan bin assignment (PLAZA 5.0)

Genes assigned to this bin (1):
- EL10Ac5g11497

MapMan bin: RNA processing > RNA modification > N6-threonylcarbamoylation > KEOPS/EKC threonylcarbamoyl-AMP synthase complex > component CGI121
Identifier: 16.5.2.2.3
Parent bin: RNA processing > RNA modification > N6-threonylcarbamoylation > KEOPS/EKC threonylcarbamoyl-AMP synthase complex
